One subsystem of AGORA2 Kurthia massiliensis JC30, a genome-scale metabolic model of Kurthia massiliensis JC30, version 2.01: 5 reactions and 8 genes.
Reactions are grouped by the subsystem they have in other AGORA2 strains.

1. 8-amino-7-oxononanoate synthase, EC 2.3.1.47
   L-alanine + proton + Pimeloyl-CoA <=> 8-Amino-7-oxononanoate + Carbon dioxide + Coenzyme A  (cytoplasm)
   Genes: g.23348.CDS.2247

2. adenosylmethionine-8-amino-7-oxononanoate transaminase, EC 2.6.1.62
   8-Amino-7-oxononanoate + S-Adenosyl-L-methionine <=> S-Adenosyl-4-methylthio-2-oxobutanoate + 7,8-Diaminononanoate  (cytoplasm)
   Genes: g.23348.CDS.2558 or g.23348.CDS.2548

3. dethiobiotin synthase, EC 6.3.3.3
   ATP + Carbon dioxide + 7,8-Diaminononanoate => ADP + Dethiobiotin + 3 proton + hydrogenphosphate  (cytoplasm)
   Genes: g.23348.CDS.2434

4. Biotin synthase, EC 2.8.1.6
   S-Adenosyl-L-methionine + Dethiobiotin + Sulfur => Biotin + 5-Deoxyadenosine + proton + L-methionine  (cytoplasm)
   Genes: g.23348.CDS.2015

5. biotin-carboxyl-carrier-protein:carbon-dioxide ligase (ADP-forming)
   Holocarboxylase (biotin covalent bound to Lys residue of apoC) + ATP + Bicarbonate => ADP + Carboxybiotin-carboxyl-carrier protein + proton + hydrogenphosphate  (cytoplasm)
   Genes: g.23348.CDS.1423 and (g.23348.CDS.2334 or g.23348.CDS.1852) and unknown genes

Subsystem: Biotin metabolism